Sulfur relay system - Nitratiruptor sp. SB155-2
KEGG pathway nis04122
Organism: Nitratiruptor sp. SB155-2 (Prokaryotes > Bacteria > Campylobacterota > Nitratiruptor)
Projected from a reference pathway through KEGG orthologs, so not all of it need apply to this organism.
Class: Genetic Information Processing > Folding, sorting and degradation

Ubiquitin and ubiquitin-like proteins (Ubls) are signalling messengers that control many cellular functions, such as cell proliferation, apoptosis, and DNA repair. It is suggested that Ub-protein modification evolved from prokaryotic sulfurtransfer systems. Molybdenum cofactor (Moco) and thiamin are sulfur-containing cofactors whose biosynthesis includes a key sulfur transfer step that uses unique sulfur carrier proteins, MoaD and ThiS. Ubiquitin, MoaD, and ThiS are all structurally related proteins whose C-termini are activated through adenylation by homologous E1-like enzymes. s2T biosynthesis may share similar chemistry with Moco and thiamin synthesis. In Saccharomyces cerevisiae, Urm1 and Uba4 function as part of a ubl protein conjugation system, though they have sequence homology to bacterial sulfur-transfer enzymes and the ability to function in sulfur transfer.

Interactions and regulation (reference wiring, genes placed by orthology):
* NIS_1636 [moaD] binds NIS_1273 [moeB].
* NIS_1636 [moaD] activates NIS_1635 [MOCS2B].

Genes:
* NIS_0211: conserved hypothetical protein [K00566; EC 2.8.1.13]
* trmU (NIS_0434): tRNA (5-methylaminomethyl-2-thiouridylate)-methyltransferase [K00566; EC 2.8.1.13]
* NIS_1152: thiosulfate sulfurtransferase [K01011; EC 2.8.1.1, 2.8.1.2]
* NIS_1820: hypothetical protein [K01011; EC 2.8.1.1, 2.8.1.2]
* thiS (NIS_1061): sulfur carrier protein [K03154]
* NIS_1635: molybdenum cofactor biosynthesis protein E [K03635; EC 2.8.1.12]
* NIS_1636: sulfur-carrier protein [K03636]
* NIS_1701: molybdenum cofactor biosynthesis protein C [K03637; EC 4.6.1.17]
* moaA (NIS_1582): molybdenum cofactor biosynthesis protein A [K03639; EC 4.1.99.22]
* NIS_1273: ThiF/MoeB/HesA family protein [K21029; EC 2.7.7.80]
